Organism: Lacrimispora celerecrescens. Proteins placed by automatic annotation (unreviewed entries).

Sub-pathway: N(2)-acetyl-L-ornithine from L-glutamate
Step 1 of 4: amino-acid N-acetyltransferase (EC 2.3.1.1); glutamate N-acetyltransferase (EC 2.3.1.35). Genes: argJ (IO98_00310, A0A084JRS7)
  L-glutamate + acetyl-CoA = N-acetyl-L-glutamate + CoA + H(+) [RHEA:24292]
  N(2)-acetyl-L-ornithine + L-glutamate = N-acetyl-L-glutamate + L-ornithine [RHEA:15349]
Step 2 of 4: acetylglutamate kinase (EC 2.7.2.8). Genes: argB (IO98_00315, A0A084JRS8)
  N-acetyl-L-glutamate + ATP = N-acetyl-L-glutamyl 5-phosphate + ADP [RHEA:14629]
Step 3 of 4: N-acetyl-gamma-glutamyl-phosphate reductase (EC 1.2.1.38). Genes: argC (IO98_00295, A0A084JRS4)
  N-acetyl-L-glutamate 5-semialdehyde + phosphate + NADP(+) = N-acetyl-L-glutamyl 5-phosphate + NADPH + H(+) [RHEA:21588]
Step 4 of 4: acetylornithine transaminase (EC 2.6.1.11). Genes: argD (IO98_00320, A0A084JRS9)
  N(2)-acetyl-L-ornithine + 2-oxoglutarate = N-acetyl-L-glutamate 5-semialdehyde + L-glutamate [RHEA:18049]

Sub-pathway: carbamoyl phosphate from bicarbonate
Step 1 of 1: carbamoyl-phosphate synthase (glutamine-hydrolyzing) (EC 6.3.5.5). Genes: carA (IO98_05795, A0A084JPL2)
  hydrogencarbonate + L-glutamine + 2 ATP + H2O = carbamoyl phosphate + L-glutamate + 2 ADP + phosphate + 2 H(+) [RHEA:18633]
  L-glutamine + H2O = L-glutamate + NH4(+) [RHEA:15889]

Sub-pathway: L-arginine from L-ornithine and carbamoyl phosphate
Step 2 of 3: argininosuccinate synthase (EC 6.3.4.5). Genes: argG (IO98_00290, A0A084JRS3)
  L-citrulline + L-aspartate + ATP = 2-(N(omega)-L-arginino)succinate + AMP + diphosphate + H(+) [RHEA:10932]
Step 3 of 3: argininosuccinate lyase (EC 4.3.2.1). Genes: argH (IO98_11375, A0A084JMA7)
  2-(N(omega)-L-arginino)succinate = fumarate + L-arginine [RHEA:24020]

Not placed at a step:
Other members. Genes: argR (IO98_00745, A0A084JS08)

Pathway: L-arginine biosynthesis (amino-acid biosynthesis) in Lacrimispora celerecrescens.
